Organism: Hordeum vulgare
Source: MapMan bin assignment (PLAZA 5.0)

Genes assigned to this bin (9):
Horvu_MOREX_1H01G372600, Horvu_MOREX_2H01G267400, Horvu_MOREX_2H01G546500, Horvu_MOREX_3H01G377300, Horvu_MOREX_3H01G536700, Horvu_MOREX_4H01G161500, Horvu_MOREX_5H01G270700, Horvu_MOREX_5H01G271000, Horvu_MOREX_5H01G453000

MapMan bin: Lipid metabolism > lipid degradation > triacylglycerol lipase activities > monoacylglycerol lipase
Identifier: 5.7.1.1
Parent bin: Lipid metabolism > lipid degradation > triacylglycerol lipase activities
